# Cationic antimicrobial peptide (CAMP) resistance - Streptococcus gwangjuensis
KEGG pathway sgw01503
Organism: Streptococcus gwangjuensis (Prokaryotes > Bacteria > Bacilli > Streptococcus)
The steps and any description are KEGG's general ones. This genome's genes are matched to them by orthology.
Class: Human Diseases > Drug resistance: antimicrobial

Cationic antimicrobial peptides (CAMPs) play an important role in host defense against microbial infection and are key components of the innate immune response. These are found among all classes of life ranging from prokaryotes to humans. In addition to the natural peptides, thousands of synthetic variants have been produced. CAMPs weaken the integrity of the bacterial inner and outer membranes and subsequently kill bacterial cells. On the other hand, bacteria have developed a number of mechanisms against CAMPs. These resistance mechanisms include decreased affinity to CAMPs by substitution of anionic cell surface constituents with cationic molecules; biosynthesis and crosslinking of cell envelope components; external trapping mechanisms that bind or neutralize the CAMPs by direct secretion of proteins, or the release of CAMPs binding molecules from the host cell surface; membrane efflux pumps; and production of peptidases.

Interactions and regulation (reference wiring, genes placed by orthology)
dltD binds dltB.
D7D53_09410 [dltC] binds D-Alanine.

Genes
D7D53_09085: serine protease [K04771; EC 3.4.21.107]
D7D53_05065: peptidylprolyl isomerase [K03767; EC 5.2.1.8]
dltA (D7D53_09400): D-alanine--poly(phosphoribitol) ligase subunit 1 [K03367; EC 6.1.1.13]
dltB (D7D53_09385): D-alanyl-lipoteichoic acid biosynthesis protein DltB [K03739]
dltB (D7D53_09405): D-alanyl-lipoteichoic acid biosynthesis protein DltB [K03739]
D7D53_09410: D-alanine--poly(phosphoribitol) ligase subunit 2 [K14188; EC 6.1.1.13]
dltD (D7D53_09390): D-alanyl-lipoteichoic acid biosynthesis protein DltD [K03740]
dltD (D7D53_09415): D-alanyl-lipoteichoic acid biosynthesis protein DltD [K03740]
